Methylglyoxal Metabolism in Desulfovibrio desulfuricans ND132
Subsystem of EMBL GEMs Desulfovibrio desulfuricans ND132, a genome-scale metabolic model of Desulfovibrio desulfuricans ND132. It holds 3 reactions and 4 genes.
The model file names no subsystems; reactions are grouped by the subsystem or pathway that their identifiers have in BiGG, VMH, KEGG or MetaCyc, so a group may be only a fragment of its pathway.

1. Hydroxyacylglutathione hydrolase (GLYOX), EC 3.1.2.6
   H2O + (R)-S-Lactoylglutathione → Reduced glutathione + H+ + D-Lactate  (cytosol)
   Genes: WP_014321276.1 or WP_014322302.1

2. Methylglyoxal synthase (MGSA), EC 4.2.3.3
   Dihydroxyacetone phosphate → Methylglyoxal + Phosphate  (cytosol)
   Genes: WP_014321820.1 (can also be spontaneous)

3. Aldose reductase (methylglyoxal) (ALR2), EC 1.1.1.-
   H+ + Methylglyoxal + NADPH → Acetol + NADP+  (cytosol)
   Genes: WP_014321543.1